# Solute transport > primary active transport > V-type ATPase complex > assembly factor (VMA21)

Organism: Carpinus fangiana
Source: MapMan bin assignment (PLAZA 5.0)

Genes assigned to this bin (2):
- Cfa001130
- Cfa013238

Identifier: 24.1.1.3
Parent bin: Solute transport > primary active transport > V-type ATPase complex
